Organism: Mus musculus (translated from human by orthology)
Evidence: text mining, prediction, high-throughput screens or automatic expansion of pathway diagrams; not curated as such by hand

Text-mined or predicted regulation:
1. E2f4 (Transcription factor E2F4) regulates transcription of [this gene product] [HTRIdb, PAZAR, DoRothEA confidence D; PMID 17531812]
2. Transcription factors without a cited paper, each regulates transcription of [this gene product]: Cebpa, Ctcf, Ets1, Fos, Foxa1, Gata2, Gata3, Hnf4a, Mitf, Stat1, Tfap2c, Tp53 [PAZAR, DoRothEA confidence D]; Prdm1 [ReMap, DoRothEA confidence D]

Target: Nphp1
Identifier: A2APS1